A KEGG organism pathway
Organism: Rhinopithecus bieti (black snub-nosed monkey) (Eukaryotes > Animals > Mammals > Primates)
Projected from a reference pathway through KEGG orthologs, so not all of it need apply to this organism.

## Interactions and regulation (reference wiring, genes placed by orthology)
* Hyaluronate activates 108532400 [SIGLEC9].
* 108532400 [SIGLEC9] indirectly inhibits the complex of CYBB + CYBA + NCF1 + NCF2 + RAC1/RAC2/108515883 [RAC1] + NCF4.
* The complex of CYBB + CYBA + NCF1 + NCF2 + RAC1/RAC2/108515883 [RAC1] + NCF4 activates Hydrogen peroxide/Superoxide.
* Hydrogen peroxide/Superoxide indirectly activates ELANE.
* ELANE changes state to ELANE.
* 108542585 [FCGR3] activates SYK/108516810 [SYK].
* SYK/108516810 [SYK] activates MAP3K7.
* MAP3K7 activates MAP2K1/MAP2K2 by phosphorylation.
* MAP2K1/MAP2K2 activates MAPK3/MAPK1 by phosphorylation.
* MAPK3/MAPK1 indirectly activates the complex of CYBB + CYBA + NCF1 + NCF2 + RAC1/RAC2/108515883 [RAC1] + NCF4.
* RAF1 activates MAP2K1/MAP2K2 by phosphorylation.
* TLR7/TLR8 indirectly activates the complex of CYBB + CYBA + NCF1 + NCF2 + RAC1/RAC2/108515883 [RAC1] + NCF4.
* 12-O-Tetradecanoylphorbol 13-acetate indirectly activates PRKCA/PRKCB/PRKCG.
* PRKCA/PRKCB/PRKCG activates ATG7.
* PRKCA/PRKCB/PRKCG indirectly activates the complex of CYBB + CYBA + NCF1 + NCF2 + RAC1/RAC2/108515883 [RAC1] + NCF4.
* 108511997 [IGH] group (108511997 [IGH], 108512001 [IGH], 108519975 [IGH], 108519976 [IGH], 108519983 [IGH], 108519992 [IGH], 108520828 [IGH], 108522153 [IGH], 108524775 [IGH]) binds FCGR1A and FCGR2A.
* FCGR2A binds SYK/108516810 [SYK].
* SYK/108516810 [SYK] activates PLCB2 group (PLCB2, PLCB1, PLCB4, PLCB3, PLCG1, PLCG2) and PIK3CA group (PIK3CA, PIK3CD, PIK3CB, PIK3R2, PIK3R3, PIK3R1).
* SYK/108516810 [SYK] indirectly activates MAPK3/MAPK1.
* PLCB2 group activates Diacylglycerol and D-myo-Inositol 1,4,5-trisphosphate.
* Diacylglycerol activates PRKCA/PRKCB/PRKCG.
* PIK3CA group activates Phosphatidylinositol-3,4,5-trisphosphate.
* Phosphatidylinositol-3,4,5-trisphosphate activates AKT3/AKT1/AKT2 and NFKB1/RELA.
* AKT3/AKT1/AKT2 indirectly activates MTOR.
* MTOR indirectly activates ATG7.
* SRC activates FCGR1A, FCGR2A, ITGAM/ITGB2, ITGAL/ITGB2, CLEC7A, ITGAM, CR1/108530296 [CR1]/108539535 [CR1] and C5AR1.
* CLEC7A binds SYK/108516810 [SYK].
* ITGAL/ITGB2 binds SYK/108516810 [SYK].
* ITGAM/ITGB2 binds SYK/108516810 [SYK].
* C5AR1 binds SYK/108516810 [SYK].
* C5AR1 indirectly activates Calcium cation.
* Calcium cation indirectly activates PADI4.
* PADI4 changes state to PADI4.
* CR1/108530296 [CR1]/108539535 [CR1] binds SYK/108516810 [SYK].
* CR1/108530296 [CR1]/108539535 [CR1] indirectly activates Calcium cation.
* ITGAM binds SYK/108516810 [SYK].
* ITGAM indirectly activates Calcium cation.
* VDAC1 group (VDAC1, VDAC2, VDAC3, SLC25A4, SLC25A6, SLC25A31, PPIF, 108512004 [SLC25A4S], 108518758 [SLC25A4S], 108529787 [SLC25A4S], 108535888 [SLC25A4S]) indirectly activates Hydrogen peroxide/Superoxide.
* MPO changes state to MPO.
* beta-D-Glucan activates ITGAM/ITGB2 and ITGAL/ITGB2.
* beta-D-Glucan activates CLEC7A.
* Mannan activates ITGAM/ITGB2 and ITGAL/ITGB2.
* Formylmethionyl-leucyl-phenylalanine methyl ester activates FPR1/FPR2.
* FPR1/FPR2 indirectly activates PLCB2 group and PIK3CA group.
* C3 activates ITGAM.
* C3 activates CR1/108530296 [CR1]/108539535 [CR1].
* C5 activates C5AR1.
* Lipopolysaccharide activates TLR2 and TLR4.
* TLR4 indirectly activates MAPK14 group (MAPK14, MAPK13, MAPK12, MAPK11).
* TLR2 indirectly activates MAPK3/MAPK1.
* The complex of ITGA2B + ITGB3 binds FGA/FGB/FGG.
* FGA/FGB/FGG binds ITGAM/ITGB2.
* HMGB1 activates TLR2 and TLR4.
* VWF binds ITGAM/ITGB2.
* 108513171 [CASP4] activates GSDMD.
* SELP activates SELPLG.
* HMGB1 activates AGER/108524385 [AGER].
* CASP1/108513176 [CASP1]/108513177 [CASP1] activates GSDMD.

## Genes
* PIK3CA (108532960): LOW QUALITY PROTEIN: phosphatidylinositol 4,5-bisphosphate 3-kinase catalytic subunit alpha isoform [K00922; EC 2.7.1.153]
* PIK3CD (108539355): phosphatidylinositol 4,5-bisphosphate 3-kinase catalytic subunit delta isoform isoform X1 [K00922; EC 2.7.1.153]
* PIK3CB (108544591): LOW QUALITY PROTEIN: phosphatidylinositol 4,5-bisphosphate 3-kinase catalytic subunit beta isoform [K00922; EC 2.7.1.153]
* PLCG1 (108519825): 1-phosphatidylinositol 4,5-bisphosphate phosphodiesterase gamma-1 isoform X1 [K01116; EC 3.1.4.11]
* CTSG (108529494): cathepsin G [K01319; EC 3.4.21.20]
* ELANE (108537896): neutrophil elastase [K01327; EC 3.4.21.37]
* 108513176: caspase-1-like [K01370; EC 3.4.22.36]
* 108513177: caspase-1-like [K01370; EC 3.4.22.36]
* CASP1 (108513179): caspase-1 [K01370; EC 3.4.22.36]
* NFKB1 (108532817): nuclear factor NF-kappa-B p105 subunit isoform X1 [K02580]
* PIK3R2 (108534276): phosphatidylinositol 3-kinase regulatory subunit beta [K02649]
* PIK3R3 (108535636): phosphatidylinositol 3-kinase regulatory subunit gamma isoform X1 [K02649]
* PIK3R1 (108541175): phosphatidylinositol 3-kinase regulatory subunit alpha isoform X1 [K02649]
* PRKCA (108517746): protein kinase C alpha type [K02677; EC 2.7.11.13]
* VWF (108536508): von Willebrand factor [K03900]
* FGA (108529035): fibrinogen alpha chain [K03903]
* FGB (108529036): fibrinogen beta chain [K03904]
* FGG (108529034): fibrinogen gamma chain isoform X1 [K03905]
* C3 (108534593): complement C3 [K03990]
* C5 (108537092): complement C5 [K03994]
* C5AR1 (108540047): C5a anaphylatoxin chemotactic receptor 1 [K04010]
* 108530296: complement receptor type 1-like [K04011]
* CR1 (108539534): complement receptor type 1 [K04011]
* 108539535: complement component receptor 1-like protein [K04011]
* FPR1 (108524153): fMet-Leu-Phe receptor [K04172]
* FPR2 (108524151): N-formyl peptide receptor 2 [K04173]
* RAF1 (108517986): RAF proto-oncogene serine/threonine-protein kinase isoform X1 [K04366; EC 2.7.11.1]
* MAP2K1 (108514672): dual specificity mitogen-activated protein kinase kinase 1 [K04368; EC 2.7.12.2]
* MAP2K2 (108512087): dual specificity mitogen-activated protein kinase kinase 2 [K04369; EC 2.7.12.2]
* MAPK3 (108523695): mitogen-activated protein kinase 3 isoform X1 [K04371; EC 2.7.11.24]
* MAPK1 (108536070): mitogen-activated protein kinase 1 [K04371; EC 2.7.11.24]
* 108515883: ras-related C3 botulinum toxin substrate 1-like isoform X1 [K04392]
* RAC1 (108523982): ras-related C3 botulinum toxin substrate 1 [K04392]
* 108513171: caspase-4-like [K04394; EC 3.4.22.57, 3.4.22.64]
* MAP3K7 (108539499): mitogen-activated protein kinase kinase kinase 7 isoform X1 [K04427; EC 2.7.11.25]
* MAPK14 (108528326): mitogen-activated protein kinase 14 isoform X1 [K04441; EC 2.7.11.24]
* MAPK13 (108528327): mitogen-activated protein kinase 13 [K04441; EC 2.7.11.24]
* MAPK12 (108539403): mitogen-activated protein kinase 12 isoform X1 [K04441; EC 2.7.11.24]
* MAPK11 (108539422): mitogen-activated protein kinase 11 [K04441; EC 2.7.11.24]
* AKT3 (108512498): RAC-gamma serine/threonine-protein kinase [K04456; EC 2.7.11.1]
* AKT1 (108521880): LOW QUALITY PROTEIN: RAC-alpha serine/threonine-protein kinase [K04456; EC 2.7.11.1]
* AKT2 (108539069): RAC-beta serine/threonine-protein kinase isoform X1 [K04456; EC 2.7.11.1]
* RELA (108543519): transcription factor p65 [K04735]
* CLCN3 (108522855): H(+)/Cl(-) exchange transporter 3 isoform X1 [K05012]
* CLCN4 (108540606): H(+)/Cl(-) exchange transporter 4 [K05012]
* CLCN5 (108544192): H(+)/Cl(-) exchange transporter 5 [K05012]
* TLR7 (108520706): toll-like receptor 7 isoform X1 [K05404]
* ACTG1 (108534125): actin, cytoplasmic 2 [K05692]
* 108538232: LOW QUALITY PROTEIN: actin-like [K05692]
* ACTB (108538237): actin, cytoplasmic 1 [K05692]
* SRC (108519844): proto-oncogene tyrosine-protein kinase Src isoform X1 [K05704; EC 2.7.10.2]
* ITGAL (108535405): LOW QUALITY PROTEIN: integrin alpha-L [K05718]
* 108516810: tyrosine-protein kinase SYK-like [K05855; EC 2.7.10.2]
* SYK (108538610): tyrosine-protein kinase SYK [K05855; EC 2.7.10.2]
* PLCB2 (108526885): 1-phosphatidylinositol 4,5-bisphosphate phosphodiesterase beta-2 isoform X1 [K05858; EC 3.1.4.11]
* PLCB1 (108527553): 1-phosphatidylinositol 4,5-bisphosphate phosphodiesterase beta-1 [K05858; EC 3.1.4.11]
* PLCB4 (108527564): 1-phosphatidylinositol 4,5-bisphosphate phosphodiesterase beta-4 isoform X1 [K05858; EC 3.1.4.11]
* PLCB3 (108542252): 1-phosphatidylinositol 4,5-bisphosphate phosphodiesterase beta-3 [K05858; EC 3.1.4.11]
* PLCG2 (108539491): 1-phosphatidylinositol 4,5-bisphosphate phosphodiesterase gamma-2 isoform X1 [K05859; EC 3.1.4.11]
* VDAC1 (108529563): voltage-dependent anion-selective channel protein 1 isoform X1 [K05862]
* 108512004: ADP/ATP translocase 2 [K05863]
* SLC25A4 (108515615): ADP/ATP translocase 1 [K05863]
* 108518758: ADP/ATP translocase 2-like [K05863]
* SLC25A6 (108520942): ADP/ATP translocase 3 isoform X1 [K05863]
* 108529787: ADP/ATP translocase 3-like [K05863]
* 108535888: LOW QUALITY PROTEIN: calcium-binding mitochondrial carrier SAL1-like [K05863]
* SLC25A31 (108538574): ADP/ATP translocase 4 [K05863]
* HDAC2 (108512070): histone deacetylase 2 isoform X1 [K06067; EC 3.5.1.98]
* HDAC1 (108524017): histone deacetylase 1 [K06067; EC 3.5.1.98]
* 108527145: histone deacetylase 1-like isoform X1 [K06067; EC 3.5.1.98]
* GP1BA (108524807): LOW QUALITY PROTEIN: platelet glycoprotein Ib alpha chain [K06261]
* ITGAM (108528119): integrin alpha-M isoform X1 [K06461]
* 108542585: LOW QUALITY PROTEIN: low affinity immunoglobulin gamma Fc region receptor III-like [K06463]
* ITGB2 (108539787): LOW QUALITY PROTEIN: integrin beta-2 [K06464]
* FCGR2A (108542586): low affinity immunoglobulin gamma Fc region receptor II-a isoform X1 [K06472]
* ITGA2B (108532191): integrin alpha-IIb isoform X1 [K06476]
* ITGB3 (108536294): integrin beta-3 isoform X1 [K06493]
* SELP (108527275): P-selectin isoform X1 [K06496]
* FCGR1A (108538696): high affinity immunoglobulin gamma Fc receptor I isoform X1 [K06498]
* SELPLG (108534394): P-selectin glycoprotein ligand 1 isoform X1 [K06544]
* 108532400: sialic acid-binding Ig-like lectin 9 isoform X1 [K06740]
* 108511997: immunoglobulin heavy chain [K06856]
* 108512001: immunoglobulin heavy chain [K06856]
* 108519975: immunoglobulin heavy chain [K06856]
* 108519976: immunoglobulin heavy chain [K06856]
* 108519983: immunoglobulin heavy chain [K06856]
* 108519992: immunoglobulin heavy chain [K06856]
* 108520828: immunoglobulin heavy chain [K06856]
* 108522153: immunoglobulin heavy chain [K06856]
* 108524775: immunoglobulin heavy chain [K06856]
* MTOR (108539366): serine/threonine-protein kinase mTOR isoform X1 [K07203; EC 2.7.11.1]
* RAC2 (108512764): ras-related C3 botulinum toxin substrate 2 [K07860]
* CYBA (108520444): cytochrome b-245, alpha polypeptide [K08009]
* NCF2 (108512725): neutrophil cytosol factor 2 [K08010]
* NCF1 (108513939): LOW QUALITY PROTEIN: neutrophil cytosol factor 1 [K08011]
* NCF4 (108518478): neutrophil cytosol factor 4 [K08012]
* ATG7 (108519325): ubiquitin-like modifier-activating enzyme ATG7 [K08337]
* PPIF (108524230): peptidyl-prolyl cis-trans isomerase F, mitochondrial [K09565; EC 5.2.1.8]
* AQP9 (108545007): aquaporin-9 isoform X1 [K09877]
* CLEC7A (108517053): C-type lectin domain family 7 member A isoform X1 [K10074]
* TLR2 (108529041): toll-like receptor 2 [K10159]
* TLR4 (108530054): toll-like receptor 4 isoform X1 [K10160]
* TLR8 (108520704): LOW QUALITY PROTEIN: toll-like receptor 8 [K10170]
* MPO (108521655): myeloperoxidase isoform X1 [K10789; EC 1.11.2.2]
* HMGB1 (108524822): LOW QUALITY PROTEIN: high mobility group protein B1 [K10802]
* 108513407: histone H2A type 1-C [K11251]
* 108513408: histone H2A type 1 [K11251]
* 108513409: histone H2A type 1-D [K11251]
* H2AC4 (108513410): histone H2A type 1 [K11251]
* H2AZ1 (108515442): histone H2A.Z isoform X1 [K11251]
* H2AC12 (108520548): histone H2A type 1-H [K11251]
* H2AC11 (108520552): histone H2A type 1 [K11251]
* 108523457: histone H2A-Bbd type 2/3 [K11251]
* 108525788: histone H2A type 1-H-like [K11251]
* 108527165: histone H2A.Z-like [K11251]
* H2AX (108528633): histone H2AX [K11251]
* H2AZ2 (108529378): histone H2A.V isoform X1 [K11251]
* MACROH2A1 (108529540): core histone macro-H2A.1 isoform X1 [K11251]
* MACROH2A2 (108530352): core histone macro-H2A.2 isoform X1 [K11251]
* 108530530: histone H2A.J [K11251]
* 108530539: histone H2A.J-like [K11251]
* H2AC21 (108533287): histone H2A type 2-B [K11251]
* H2AC20 (108533288): histone H2A type 2-C [K11251]
* H2AC1 (108533650): histone H2A type 1-A [K11251]
* H2AC25 (108536800): histone H2A type 3 [K11251]
* 108539820: histone H2A.V-like [K11251]
* H2AC17 (108540149): histone H2A type 1 [K11251]
* 108540151: histone H2A type 1-H-like [K11251]
* H2AC16 (108540152): histone H2A type 1 [K11251]
* 108540163: histone H2A type 1 [K11251]
* H2BW2 (108512615): histone H2B type F-M [K11252]
* 108513393: histone H2B type 1 [K11252]
* 108513403: histone H2B type 1-M-like [K11252]
* 108513411: histone H2B type 1 [K11252]
* 108513412: histone H2B type 1 [K11252]
* 108513413: histone H2B type 1 [K11252]
* 108513414: histone H2B type 1 [K11252]
* H2BC3 (108513417): histone H2B type 1-B [K11252]
* 108513434: histone H2B type 1-F/J/L-like [K11252]
* H2BC12 (108520553): histone H2B type 1-K [K11252]
* 108520554: histone H2B type 1-J [K11252]
* 108525434: histone H2B type 1-M [K11252]
* H2BK1 (108532539): late histone H2B.L4-like [K11252]
* H2BC21 (108533289): histone H2B type 2-E [K11252]
* H2BC1 (108533651): histone H2B type 1-A [K11252]
* 108533652: histone H2B type 1-A-like [K11252]
* 108536801: histone H2B type 3-B [K11252]
* 108536802: histone H2B type 3-A-like [K11252]
* 108538698: histone H2B type 2-F-like [K11252]
* H2BC17 (108540122): histone H2B type 1-O [K11252]
* 108540153: histone H2B type 1-N [K11252]
* 108540164: histone H2B type 1-F/J/L [K11252]
* 108544889: LOW QUALITY PROTEIN: histone H2B type W-T [K11252]
* 108513389: uncharacterized protein LOC108513389 [K11253]
* 108513404: histone H3.1 [K11253]
* H3C2 (108513406): histone H3.1 [K11253]
* H3C1 (108513438): histone H3.1 [K11253]
* 108516247: histone H3.3-like [K11253]
* 108516755: histone H3.3 [K11253]
* 108520771: uncharacterized protein LOC108520771 [K11253]
* 108520774: uncharacterized protein LOC108520774 [K11253]
* 108523834: histone H3.3C-like [K11253]
* 108523934: histone H3-like [K11253]
* 108524721: histone H3.3-like [K11253]
* 108530030: histone H3.3-like [K11253]
* 108535899: histone H3.3-like [K11253]
* H3-4 (108536804): histone H3.1 [K11253]
* H3-3B (108537360): histone H3.3 [K11253]
* 108538697: histone H3 [K11253]
* H3-3A (108538754): histone H3.3 [K11253]
* 108540117: histone H3-like centromeric protein CSE4 [K11253]
* 108540161: histone H3.1 [K11253]
* 108540645: histone H3.3-like [K11253]
* 108543823: histone H3.3-like [K11253]
* 108513418: histone H4 [K11254]
* H4C2 (108513419): histone H4 [K11254]
* 108513437: histone H4 [K11254]
* H4C9 (108520555): histone H4 [K11254]
* 108525496: histone H4-like [K11254]
* H4C16 (108530500): histone H4 [K11254]
* 108540154: LOW QUALITY PROTEIN: histone H4 [K11254]
* HAT1 (108522270): histone acetyltransferase type B catalytic subunit isoform X1 [K11303; EC 2.3.1.48]
* HDAC3 (108530206): histone deacetylase 3 isoform X1 [K11404; EC 3.5.1.98]
* 108532627: LOW QUALITY PROTEIN: histone deacetylase 3-like [K11404; EC 3.5.1.98]
* HDAC4 (108531930): histone deacetylase 4 isoform X1 [K11406; EC 3.5.1.98]
* HDAC5 (108532177): histone deacetylase 5 isoform X1 [K11406; EC 3.5.1.98]
* HDAC6 (108517465): histone deacetylase 6 isoform X1 [K11407; EC 3.5.1.98]
* HDAC7 (108515947): LOW QUALITY PROTEIN: histone deacetylase 7 [K11408; EC 3.5.1.98]
* HDAC9 (108540828): histone deacetylase 9 isoform X1 [K11409; EC 3.5.1.98]
* HDAC11 (108544875): histone deacetylase 11 isoform X1 [K11418; EC 3.5.1.98]
* CAMP (108517622): cathelicidin antimicrobial peptide [K13916]
* VDAC2 (108529513): voltage-dependent anion-selective channel protein 2 [K15040]
* VDAC3 (108540717): voltage-dependent anion-selective channel protein 3 isoform X1 [K15041]
* 108521101: histone deacetylase 10-like [K18671; EC 3.5.1.98]
* HDAC10 (108539405): histone deacetylase 10 isoform X1 [K18671; EC 3.5.1.98]
* PRKCB (108538857): protein kinase C beta type [K19662; EC 2.7.11.13]
* PRKCG (108529452): protein kinase C gamma type [K19663; EC 2.7.11.13]
* AGER (108519888): LOW QUALITY PROTEIN: advanced glycosylation end product-specific receptor [K19722]
* 108524385: receptor for advanced glycosylation end products [K19722]
* GSDMD (108536565): gasdermin-D isoform X1 [K20917]
* CYBB (108522897): NADPH oxidase 2 [K21421; EC 1.-.-.-]
* AZU1 (108537901): azurocidin [K24665]
* PADI4 (108515342): protein-arginine deiminase type-4 [K24669; EC 3.5.3.15]

The pathway described above: Neutrophil extracellular trap formation - Rhinopithecus bieti (black snub-nosed monkey)
KEGG pathway rbb04613
Class: Organismal Systems > Immune system

Neutrophils play a central role in innate immune defense. One of the mechanisms of neutrophil action is the formation of neutrophil extracellular traps (NETs), the extracellular structures composed of chromatin coated with histones, proteases and granular and cytosolic proteins that help catch and kill microorganisms. NETs are formed by a process known as "NETosis" that can be triggered by microorganisms and endogenous stimuli, such as damage-associated molecular patterns and immune complexes, and involves activation in most cases of nicotinamide adenine dinucleotide phosphate (NADPH)-oxidase, which produces reactive oxygen species (ROS). Recent study has reported that there are two different mechanisms of NETosis, including a lytic NETosis and a vital NETosis. Lytic NETosis begins with nuclear delobulation and the disassembly of the nuclear envelope and continues with loss of cellular polarization, chromatin decondensation and plasma membrane rupture. Vital NETosis can occur independently of cell death and involves the secreted expulsion of nuclear chromatin that is accompanied by the release of granule proteins through degranulation.
